One subsystem of EMBL GEMs Edaphobacillus lindanitolerans MNA4, a genome-scale metabolic model of Edaphobacillus lindanitolerans MNA4: 6 reactions and 7 genes.
The model file names no subsystems; reactions are grouped by the subsystem or pathway that their identifiers have in BiGG, VMH, KEGG or MetaCyc, so a group may be only a fragment of its pathway.

- Acetyl-CoA + Decanoyl CoA <=> 3-Oxododecanoyl-CoA + Coenzyme A in the cytosol. Acetyl CoA C acyltransferase  decanoyl CoA (EC 2.3.1.16), encoded by WP_076759560.1.
- Acetyl-CoA + Dodecanoyl CoA n C120CoA <=> 3-Oxotetradecanoyl-CoA + Coenzyme A in the cytosol. Acetyl CoA C acyltransferase  dodecanoyl CoA, encoded by WP_076759560.1.
- O2 + 2 2-Methylbutanoyl-CoA => 2 H2O + 2 Trans-2-Methylbut-2-enoyl-CoA in the cytosol. Acyl CoA dehydrogenase  2 methylbutnoyl CoA (EC 1.3.99.2), encoded by WP_076757745.1 or WP_076759561.1 or WP_076759875.1.
- Nicotinamide adenine dinucleotide + Decanoyl CoA <=> Trans-Dec-2-enoyl-CoA + H+ + Nicotinamide adenine dinucleotide - reduced in the cytosol. Acyl CoA dehydrogenase  decanoyl CoA (EC 1.1.1, 1.3.99.3), encoded by WP_076756807.1 or WP_076756808.1.
- Nicotinamide adenine dinucleotide + Dodecanoyl CoA n C120CoA <=> H+ + Nicotinamide adenine dinucleotide - reduced + Trans Dodec 2 enoyl CoA in the cytosol. Acyl CoA dehydrogenase  dodecanoyl CoA, encoded by WP_076756807.1 or WP_076756808.1.
- Nicotinamide adenine dinucleotide + 3-Hydroxy-2-methylpropanoate => H+ + Nicotinamide adenine dinucleotide - reduced + S Methylmalonate semialdehyde in the cytosol. 3 hydroxyacyl CoA dehydrogenase, encoded by WP_076759558.1.

Genes: WP_076759560.1, WP_076757745.1, WP_076759561.1, WP_076759875.1, WP_076756807.1, WP_076756808.1, WP_076759558.1

Subsystem: Lipids